GMP biosynthesis in Sediminibacillus halophilus

Class: Purine metabolism. Proteins placed by automatic annotation (unreviewed entries).

Sub-pathway: GMP from XMP (L-Gln route)
Step 1 of 1: GMP synthase (glutamine-hydrolyzing) (EC 6.3.5.2). Genes: guaA (SAMN05216244_3083, A0A1G9V0R5)
  XMP + L-glutamine + ATP + H2O = GMP + L-glutamate + AMP + diphosphate + 2 H(+) [RHEA:11680]
